Organism: Chenopodium quinoa
Source: MapMan bin assignment (MapMan store resource 546)

Genes assigned to this bin (4):
aur62018429-ra, aur62021005-ra, aur62031680-ra, aur62032563-ra

MapMan bin: Vesicle trafficking > multi-pathway trafficking regulation > clathrin coated vesicle (CCV) machinery > TPLATE cargo co-adaptor complex > component TWD40
Identifier: 22.5.1.7.4
Parent bin: Vesicle trafficking > multi-pathway trafficking regulation > clathrin coated vesicle (CCV) machinery > TPLATE cargo co-adaptor complex
